Terpenoid backbone biosynthesis - Plasmodium malariae
KEGG pathway pmal00900
Organism: Plasmodium malariae (Eukaryotes > Protists > Alveolates > Apicomplexans)
Derived from the reference map by orthology, which does not show that the pathway is active here.
Class: Metabolism > Metabolism of terpenoids and polyketides

Terpenoids, also known as isoprenoids, are a large class of natural products consisting of isoprene (C5) units. There are two biosynthetic pathways, the mevalonate pathway and the non-mevalonate pathway or the MEP/DOXP pathway, for the terpenoid building blocks: isopentenyl diphosphate (IPP) and dimethylallyl diphosphate (DMAPP). The action of prenyltransferases then generates higher-order building blocks: geranyl diphosphate (GPP), farsenyl diphosphate (FPP), and geranylgeranyl diphosphate (GGPP), which are the precursors of monoterpenoids (C10), sesquiterpenoids (C15), and diterpenoids (C20), respectively. Condensation of these building blocks gives rise to the precursors of sterols (C30) and carotenoids (C40). The MEP/DOXP pathway is absent in higher animals and fungi, but in green plants the MEP/DOXP and mevalonate pathways co-exist in separate cellular compartments. The MEP/DOXP pathway, operating in the plastids, is responsible for the formation of essential oil monoterpenes and linalyl acetate, some sesquiterpenes, diterpenes, and carotenoids and phytol. The mevalonate pathway, operating in the cytosol, gives rise to triterpenes, sterols, and most sesquiterpenes.

C5 isoprenoid biosynthesis, non-mevalonate pathway (module M00096, partly present)
(1) D-Glyceraldehyde 3-phosphate + Pyruvate <=> 1-Deoxy-D-xylulose 5-phosphate. Pyruvate + D-Glyceraldehyde 3-phosphate <=> 1-Deoxy-D-xylulose 5-phosphate + CO2 (R05636, EC 2.2.1.7). Catalysed by 1-deoxy-D-xylulose-5-phosphate synthase: DXS (PMUG01_12027600).
(2) 1-Deoxy-D-xylulose 5-phosphate => 2-C-Methyl-D-erythritol 4-phosphate. 2-C-Methyl-D-erythritol 4-phosphate + NADP+ <=> 1-Deoxy-D-xylulose 5-phosphate + NADPH + H+ (R05688, EC 1.1.1.267). Catalysed by 1-deoxy-D-xylulose-5-phosphate reductoisomerase: DXR (PMUG01_12049600).
(3) 2-C-Methyl-D-erythritol 4-phosphate => 4-(Cytidine 5'-diphospho)-2-C-methyl-D-erythritol. Reaction R05633. No gene is listed for this step.
(4) 4-(Cytidine 5'-diphospho)-2-C-methyl-D-erythritol => 2-Phospho-4-(cytidine 5'-diphospho)-2-C-methyl-D-erythritol. 4-(Cytidine 5'-diphospho)-2-C-methyl-D-erythritol + ATP <=> 2-Phospho-4-(cytidine 5'-diphospho)-2-C-methyl-D-erythritol + ADP (R05634, EC 2.7.1.148). Catalysed by 4-diphosphocytidyl-2-C-methyl-D-erythritol kinase: IspE (PMUG01_06023200).
(5) 2-Phospho-4-(cytidine 5'-diphospho)-2-C-methyl-D-erythritol => 2-C-Methyl-D-erythritol 2,4-cyclodiphosphate. 2-Phospho-4-(cytidine 5'-diphospho)-2-C-methyl-D-erythritol <=> 2-C-Methyl-D-erythritol 2,4-cyclodiphosphate + CMP (R05637, EC 4.6.1.12). Catalysed by 2-C-methyl-D-erythritol 2,4-cyclodiphosphate synthase: IspF (PMUG01_04022800).
(6) 2-C-Methyl-D-erythritol 2,4-cyclodiphosphate => 1-Hydroxy-2-methyl-2-butenyl 4-diphosphate. 2-C-Methyl-D-erythritol 2,4-cyclodiphosphate + 2 Reduced ferredoxin <=> 1-Hydroxy-2-methyl-2-butenyl 4-diphosphate + H2O + 2 Oxidized ferredoxin (R08689, EC 1.17.7.1). Catalysed by (E)-4-hydroxy-3-methylbut-2-enyl-diphosphate synthase: GcpE (PMUG01_10034000). Alternatively: 1-Hydroxy-2-methyl-2-butenyl 4-diphosphate + H2O + Oxidized flavodoxin <=> 2-C-Methyl-D-erythritol 2,4-cyclodiphosphate + Reduced flavodoxin (R10859, EC 1.17.7.3). Catalysed by (E)-4-hydroxy-3-methylbut-2-enyl-diphosphate synthase: GcpE.
(7) 1-Hydroxy-2-methyl-2-butenyl 4-diphosphate => Isopentenyl diphosphate. 1-Hydroxy-2-methyl-2-butenyl 4-diphosphate + 2 Reduced ferredoxin + 2 H+ <=> Isopentenyl diphosphate + 2 Oxidized ferredoxin + H2O (R05884, EC 1.17.7.4). Catalysed by 4-hydroxy-3-methylbut-2-en-1-yl diphosphate reductase: LytB (PMUG01_02019200).
(8) Isopentenyl diphosphate <=> Dimethylallyl diphosphate. Reaction R01123. No gene is listed for this step.

Further reactions
Acetyl-CoA <=> Acetoacetyl-CoA. 2 Acetyl-CoA <=> CoA + Acetoacetyl-CoA (R00238, EC 2.3.1.9). Catalysed by acetyl-CoA C-acetyltransferase: PMUG01_12066100.
Dimethylallyl diphosphate + Isopentenyl diphosphate => Geranyl diphosphate. Dimethylallyl diphosphate + Isopentenyl diphosphate <=> Diphosphate + Geranyl diphosphate (R01658, EC 2.5.1.1). Catalysed by farnesyl diphosphate synthase: PMUG01_09037700.
Geranyl diphosphate + Isopentenyl diphosphate => trans,trans-Farnesyl diphosphate. Geranyl diphosphate + Isopentenyl diphosphate <=> Diphosphate + trans,trans-Farnesyl diphosphate (R02003, EC 2.5.1.10). Catalysed by farnesyl diphosphate synthase: PMUG01_09037700.
1-Hydroxy-2-methyl-2-butenyl 4-diphosphate => Dimethylallyl diphosphate. Dimethylallyl diphosphate + 2 Oxidized ferredoxin + H2O <=> 1-Hydroxy-2-methyl-2-butenyl 4-diphosphate + 2 Reduced ferredoxin + 2 H+ (R08210, EC 1.17.7.4). Catalysed by 4-hydroxy-3-methylbut-2-en-1-yl diphosphate reductase: LytB.
trans,trans-Farnesyl diphosphate => ditrans,polycis-Polyprenyl diphosphate. trans,trans-Farnesyl diphosphate + n Isopentenyl diphosphate <=> ditrans,polycis-Polyprenyl diphosphate + n Diphosphate (R05556, EC 2.5.1.87). Catalysed by ditrans,polycis-polyprenyl diphosphate synthase: PMUG01_05019600.
trans,trans-Farnesyl diphosphate => S-Farnesyl protein. trans,trans-Farnesyl diphosphate + Protein-cysteine <=> S-Farnesyl protein + Diphosphate (R09844, EC 2.5.1.58). Catalysed by protein farnesyltransferase subunit beta: PMUG01_09056400.

Compounds on the reference map, across all species
Pyruvate; Acetyl-CoA; D-Glyceraldehyde 3-phosphate; Isopentenyl diphosphate; Dimethylallyl diphosphate; Acetoacetyl-CoA; Geranyl diphosphate; Geranylgeranyl diphosphate; (S)-3-Hydroxy-3-methylglutaryl-CoA; (R)-Mevalonate; trans,trans-Farnesyl diphosphate; (R)-5-Phosphomevalonate; (2E,6E)-Farnesol; (R)-5-Diphosphomevalonate; all-trans-Hexaprenyl diphosphate; cis-1,4-Polyisoprene; 2-trans,6-trans-Farnesal; all-trans-Nonaprenyl diphosphate; all-trans-Octaprenyl diphosphate; all-trans-Heptaprenyl diphosphate; Protein C-terminal S-farnesyl-L-cysteine; di-trans,poly-cis-Undecaprenyl diphosphate; Protein C-terminal S-farnesyl-L-cysteine methyl ester; Phytyl diphosphate; ditrans,polycis-Polyprenyl diphosphate; Polyprenol; 2-C-Methyl-D-erythritol 4-phosphate; 4-(Cytidine 5'-diphospho)-2-C-methyl-D-erythritol; 2-Phospho-4-(cytidine 5'-diphospho)-2-C-methyl-D-erythritol; 1-Deoxy-D-xylulose 5-phosphate; 2-C-Methyl-D-erythritol 2,4-cyclodiphosphate; 1-Hydroxy-2-methyl-2-butenyl 4-diphosphate; Isoprene; 2-cis,6-trans-Farnesyl diphosphate; all-trans-Decaprenyl diphosphate; trans,octacis-Decaprenyl diphosphate; Farnesylcysteine; 2-cis,6-cis-Farnesyl diphosphate; tritrans,heptacis-Undecaprenyl diphosphate; trans,polycis-Polyprenyl diphosphate; S-Farnesyl protein; trans,trans-Farnesyl phosphate; Isopentenyl phosphate; (R)-Mevalonate 3-phosphate; (R)-Mevalonate 3,5-bisphosphate; trans-Anhydromevalonate 5-phosphate

Related pathways
Glycolysis / Gluconeogenesis; Cysteine and methionine metabolism; N-Glycan biosynthesis
